Terpenoid backbone biosynthesis - Collimonas pratensis
KEGG pathway cpra00900
Organism: Collimonas pratensis (Prokaryotes > Bacteria > Betaproteobacteria > Collimonas)
Genes are placed on KEGG's reference pathway by orthology. The organism may not use every step.
Class: Metabolism > Metabolism of terpenoids and polyketides

Terpenoids, also known as isoprenoids, are a large class of natural products consisting of isoprene (C5) units. There are two biosynthetic pathways, the mevalonate pathway and the non-mevalonate pathway or the MEP/DOXP pathway, for the terpenoid building blocks: isopentenyl diphosphate (IPP) and dimethylallyl diphosphate (DMAPP). The action of prenyltransferases then generates higher-order building blocks: geranyl diphosphate (GPP), farsenyl diphosphate (FPP), and geranylgeranyl diphosphate (GGPP), which are the precursors of monoterpenoids (C10), sesquiterpenoids (C15), and diterpenoids (C20), respectively. Condensation of these building blocks gives rise to the precursors of sterols (C30) and carotenoids (C40). The MEP/DOXP pathway is absent in higher animals and fungi, but in green plants the MEP/DOXP and mevalonate pathways co-exist in separate cellular compartments. The MEP/DOXP pathway, operating in the plastids, is responsible for the formation of essential oil monoterpenes and linalyl acetate, some sesquiterpenes, diterpenes, and carotenoids and phytol. The mevalonate pathway, operating in the cytosol, gives rise to triterpenes, sterols, and most sesquiterpenes.

## C5 isoprenoid biosynthesis, non-mevalonate pathway (module M00096, partly present)
Step 1: D-Glyceraldehyde 3-phosphate + Pyruvate <=> 1-Deoxy-D-xylulose 5-phosphate. Pyruvate + D-Glyceraldehyde 3-phosphate <=> 1-Deoxy-D-xylulose 5-phosphate + CO2 (R05636, EC 2.2.1.7). Catalysed by 1-deoxy-D-xylulose-5-phosphate synthase: dxs (CPter91_0855).
Step 2: 1-Deoxy-D-xylulose 5-phosphate => 2-C-Methyl-D-erythritol 4-phosphate. 2-C-Methyl-D-erythritol 4-phosphate + NADP+ <=> 1-Deoxy-D-xylulose 5-phosphate + NADPH + H+ (R05688, EC 1.1.1.267). Catalysed by 1-deoxy-D-xylulose-5-phosphate reductoisomerase: dxr (CPter91_3688).
Step 3: 2-C-Methyl-D-erythritol 4-phosphate => 4-(Cytidine 5'-diphospho)-2-C-methyl-D-erythritol. 2-C-Methyl-D-erythritol 4-phosphate + CTP <=> 4-(Cytidine 5'-diphospho)-2-C-methyl-D-erythritol + Diphosphate (R05633, EC 2.7.7.60). Catalysed by 2-C-methyl-D-erythritol 4-phosphate cytidylyltransferase: ispD (CPter91_2329).
Step 4: 4-(Cytidine 5'-diphospho)-2-C-methyl-D-erythritol => 2-Phospho-4-(cytidine 5'-diphospho)-2-C-methyl-D-erythritol. 4-(Cytidine 5'-diphospho)-2-C-methyl-D-erythritol + ATP <=> 2-Phospho-4-(cytidine 5'-diphospho)-2-C-methyl-D-erythritol + ADP (R05634, EC 2.7.1.148). Catalysed by 4-diphosphocytidyl-2-C-methyl-D-erythritol kinase: ispE (CPter91_0722).
Step 5: 2-Phospho-4-(cytidine 5'-diphospho)-2-C-methyl-D-erythritol => 2-C-Methyl-D-erythritol 2,4-cyclodiphosphate. 2-Phospho-4-(cytidine 5'-diphospho)-2-C-methyl-D-erythritol <=> 2-C-Methyl-D-erythritol 2,4-cyclodiphosphate + CMP (R05637, EC 4.6.1.12). Catalysed by 2-C-methyl-D-erythritol 2,4-cyclodiphosphate synthase: ispF (CPter91_2330).
Step 6: 2-C-Methyl-D-erythritol 2,4-cyclodiphosphate => 1-Hydroxy-2-methyl-2-butenyl 4-diphosphate. 2-C-Methyl-D-erythritol 2,4-cyclodiphosphate + 2 Reduced ferredoxin <=> 1-Hydroxy-2-methyl-2-butenyl 4-diphosphate + H2O + 2 Oxidized ferredoxin (R08689, EC 1.17.7.1). Catalysed by (E)-4-hydroxy-3-methylbut-2-enyl-diphosphate synthase: ispG (CPter91_2482). Alternatively: 1-Hydroxy-2-methyl-2-butenyl 4-diphosphate + H2O + Oxidized flavodoxin <=> 2-C-Methyl-D-erythritol 2,4-cyclodiphosphate + Reduced flavodoxin (R10859, EC 1.17.7.3). Catalysed by (E)-4-hydroxy-3-methylbut-2-enyl-diphosphate synthase: ispG.
Step 7: 1-Hydroxy-2-methyl-2-butenyl 4-diphosphate => Isopentenyl diphosphate. 1-Hydroxy-2-methyl-2-butenyl 4-diphosphate + 2 Reduced ferredoxin + 2 H+ <=> Isopentenyl diphosphate + 2 Oxidized ferredoxin + H2O (R05884, EC 1.17.7.4). Catalysed by 4-hydroxy-3-methylbut-2-en-1-yl diphosphate reductase: ispH (CPter91_3806).
Step 8: Isopentenyl diphosphate <=> Dimethylallyl diphosphate. Reaction R01123. No gene is listed for this step.

## C10-C20 isoprenoid biosynthesis, bacteria (module M00364, partly present)
Step 1: Dimethylallyl diphosphate + Isopentenyl diphosphate => Geranyl diphosphate. Dimethylallyl diphosphate + Isopentenyl diphosphate <=> Diphosphate + Geranyl diphosphate (R01658, EC 2.5.1.1). Catalysed by farnesyl diphosphate synthase: CPter91_0854.
Step 2: Geranyl diphosphate + Isopentenyl diphosphate => trans,trans-Farnesyl diphosphate. Geranyl diphosphate + Isopentenyl diphosphate <=> Diphosphate + trans,trans-Farnesyl diphosphate (R02003, EC 2.5.1.10). Catalysed by farnesyl diphosphate synthase: CPter91_0854.
Step 3: trans,trans-Farnesyl diphosphate + Isopentenyl diphosphate => Geranylgeranyl diphosphate. Reaction R02061. No gene is listed for this step.

## Further reactions
- Acetyl-CoA <=> Acetoacetyl-CoA. 2 Acetyl-CoA <=> CoA + Acetoacetyl-CoA (R00238, EC 2.3.1.9). Catalysed by acetyl-CoA C-acetyltransferase: CPter91_0566, CPter91_3866, CPter91_5341.
- trans-Anhydromevalonate 5-phosphate => Isopentenyl phosphate. trans-Anhydromevalonate 5-phosphate <=> Isopentenyl phosphate + CO2 (R12895, EC 4.1.1.126). Catalysed by flavin prenyltransferase: CPter91_4865.
- 1-Hydroxy-2-methyl-2-butenyl 4-diphosphate => Dimethylallyl diphosphate. Dimethylallyl diphosphate + 2 Oxidized ferredoxin + H2O <=> 1-Hydroxy-2-methyl-2-butenyl 4-diphosphate + 2 Reduced ferredoxin + 2 H+ (R08210, EC 1.17.7.4). Catalysed by 4-hydroxy-3-methylbut-2-en-1-yl diphosphate reductase: ispH.
- trans,trans-Farnesyl diphosphate => di-trans,poly-cis-Undecaprenyl diphosphate. trans,trans-Farnesyl diphosphate + 8 Isopentenyl diphosphate <=> di-trans,poly-cis-Undecaprenyl diphosphate + 8 Diphosphate (R06447, EC 2.5.1.31). Catalysed by undecaprenyl diphosphate synthase: uppS (CPter91_3690).
- trans,trans-Farnesyl diphosphate => all-trans-Octaprenyl diphosphate. trans,trans-Farnesyl diphosphate + 5 Isopentenyl diphosphate <=> all-trans-Octaprenyl diphosphate + 5 Diphosphate (R09248, EC 2.5.1.90). Catalysed by octaprenyl-diphosphate synthase: CPter91_4885.
- S-Farnesyl protein => Protein C-terminal S-farnesyl-L-cysteine. S-Farnesyl protein + H2O <=> Protein C-terminal S-farnesyl-L-cysteine + Peptide (R09845, EC 3.4.24.84). Catalysed by STE24 endopeptidase: CPter91_1250.

## Compounds on the reference map, across all species
Pyruvate; Acetyl-CoA; D-Glyceraldehyde 3-phosphate; Isopentenyl diphosphate; Dimethylallyl diphosphate; Acetoacetyl-CoA; Geranyl diphosphate; Geranylgeranyl diphosphate; (S)-3-Hydroxy-3-methylglutaryl-CoA; (R)-Mevalonate; trans,trans-Farnesyl diphosphate; (R)-5-Phosphomevalonate; (2E,6E)-Farnesol; (R)-5-Diphosphomevalonate; all-trans-Hexaprenyl diphosphate; cis-1,4-Polyisoprene; 2-trans,6-trans-Farnesal; all-trans-Nonaprenyl diphosphate; all-trans-Octaprenyl diphosphate; all-trans-Heptaprenyl diphosphate; all-trans-Pentaprenyl diphosphate; Protein C-terminal S-farnesyl-L-cysteine; di-trans,poly-cis-Undecaprenyl diphosphate; Protein C-terminal S-farnesyl-L-cysteine methyl ester; Phytyl diphosphate; ditrans,polycis-Polyprenyl diphosphate; Polyprenol; 2-C-Methyl-D-erythritol 4-phosphate; 4-(Cytidine 5'-diphospho)-2-C-methyl-D-erythritol; 2-Phospho-4-(cytidine 5'-diphospho)-2-C-methyl-D-erythritol; 1-Deoxy-D-xylulose 5-phosphate; 2-C-Methyl-D-erythritol 2,4-cyclodiphosphate; 1-Hydroxy-2-methyl-2-butenyl 4-diphosphate; Isoprene; 2-cis,6-trans-Farnesyl diphosphate; all-trans-Decaprenyl diphosphate; trans,octacis-Decaprenyl diphosphate; Farnesylcysteine; 2-cis,6-cis-Farnesyl diphosphate; tritrans,heptacis-Undecaprenyl diphosphate; trans,polycis-Polyprenyl diphosphate; S-Farnesyl protein; trans,trans-Farnesyl phosphate; Isopentenyl phosphate; (R)-Mevalonate 3-phosphate; (R)-Mevalonate 3,5-bisphosphate; trans-Anhydromevalonate 5-phosphate

## Related pathways
- Glycolysis / Gluconeogenesis; Ubiquinone and other terpenoid-quinone biosynthesis; Cysteine and methionine metabolism; Carotenoid biosynthesis
